Organism: Limnospira indica PCC 8005, genome GCF_000973065.1 (Cyanobacteriota); 4 of 9 orthologous groups of one pathway present.

- LpxA, Acyl-[acyl carrier protein]--UDP-N-acetylglucosamine O-acyltransferase (COG1043; EC 2.3.1.129): XZ46_RS19535 (WP_006617111.1, 270 aa), XZ46_RS36840 (WP_230428068.1, 118 aa), XZ46_RS36845 (WP_230428069.1, 139 aa)
- LpxC, UDP-3-O-acyl-N-acetylglucosamine deacetylase (COG0774; EC 3.5.1.108): XZ46_RS19525 (WP_008052971.1, 281 aa)
- LpxD, UDP-3-O-[3-hydroxymyristoyl] glucosamine N-acyltransferase (COG1044; EC 2.3.1.191): XZ46_RS00430 (WP_008051734.1, 349 aa)
- LpxB, Lipid A disaccharide synthetase (COG0763; EC 2.4.1.182): XZ46_RS19540 (WP_008052972.1, 385 aa), XZ46_RS25400 (WP_008056109.1, 424 aa)
Not found in this genome: LpxK (COG1663), KdsA (COG2877), KdsB (COG1212), KdtA (COG1519), LpxP (COG1560)

Pathway or system: Lipid A biosynthesis.
